1-deoxy-D-xylulose 5-phosphate biosynthesis in Capnocytophaga endodontalis

Class: Metabolic intermediate biosynthesis. Proteins placed by automatic annotation (unreviewed entries).

Sub-pathway: 1-deoxy-D-xylulose 5-phosphate from D-glyceraldehyde 3-phosphate and pyruvate
Step 1 of 1: 1-deoxy-D-xylulose-5-phosphate synthase (EC 2.2.1.7). Genes: dxs (CBG49_04880, A0A1Z4BTE0)
  D-glyceraldehyde 3-phosphate + pyruvate + H(+) = 1-deoxy-D-xylulose 5-phosphate + CO2 [RHEA:12605]
